Two-component system - Desulfococcus multivorans
KEGG pathway dml02020
Organism: Desulfococcus multivorans (Prokaryotes > Bacteria > Thermodesulfobacteriota > Desulfococcus)
Derived from the reference map by orthology, which does not show that the pathway is active here.
Class: Environmental Information Processing > Signal transduction

Interactions and regulation (reference wiring, genes placed by orthology)
  Orthophosphate is linked to phoR/Dmul_30290 [phoR] (relation type not given).
  phoR/Dmul_30290 [phoR] activates phoB/Dmul_27250 [phoB1]/Dmul_30300 [phoB1] by phosphorylation.
  Dmul_20010 [cpxR] induces expression of degP1.
  glnD1/glnD2 activates glnB.
  Zinc cation/Lead is linked to Dmul_19950 [zraS]/Dmul_01390 [zraS] (relation type not given).
  Dmul_19950 [zraS]/Dmul_01390 [zraS] activates Dmul_17620 [zraR]/Dmul_18330 [zraR]/Dmul_34960 [zraR] by phosphorylation.
  Nitrogen is linked to Dmul_10840 [ntrY] (relation type not given).
  Dmul_10840 [ntrY] activates Dmul_10830 [ntrX] by phosphorylation.
  Dmul_10830 [ntrX] induces expression of Dmul_31940 [nifA].
  Dmul_39350 [atoC] group (Dmul_39350 [atoC], Dmul_07670 [atoC], Dmul_25000 [atoC], Dmul_11650 [atoC], Dmul_09640 [atoC], Dmul_10680 [atoC]) induces expression of thlA group (thlA, atoB1, atoB2, Dmul_24960 [ACAT], Dmul_24650 [ACAT], Dmul_24750 [ACAT]).
  Dmul_08640 [kinB] activates Dmul_08650 [algB] by phosphorylation.
  The complex of Dmul_22160 [pilR] + rpoN induces expression of Dmul_22150 [pilA].
  Oxygen is linked to Dmul_07660 [fixL] (relation type not given).
  Dmul_19970 [regA] induces expression of nirM, Dmul_31940 [nifA], fixN, fixO, cydA1/cydA2 and cydB1/cydB2.

Genes
  phoR (Dmul_20690): PhoR: predicted phosphate regulon sensor protein [K07636; EC 2.7.13.3]
  Dmul_30290: two component system sensor histidine kinase [K07636; EC 2.7.13.3]
  Dmul_27250: two component response regulator [K07658]
  phoB (Dmul_20680): PhoB: phosphate regulon transcriptional regulatory protein [K07658]
  Dmul_30300: two component system response regulator [K07658]
  ptsS (Dmul_12860): PtsS: predicted phosphate-binding protein [K02040]
  Dmul_20010: response regulator receiver protein [K07662]
  degP1 (Dmul_26080): DegP1: serine protease, do-like [K04771; EC 3.4.21.107]
  cusB (Dmul_26550): CusB: cation efflux system protein [K07798]
  cusA (Dmul_26540): CusA: cation efflux system protein [K07787]
  dnaA (Dmul_11050): DnaA: chromosomal replication initiator protein [K02313]
  Dmul_24990: two component system sensor histidine kinase [K13533; EC 2.7.13.3]
  narG (Dmul_36400): NarG: nitrate reductase, subunit alpha [K00370; EC 1.7.5.1, 1.7.99.-]
  narH (Dmul_36410): NarH: nitrate reductase, subunit beta [K00371; EC 1.7.5.1, 1.7.99.-]
  narI (Dmul_36430): NarI: nitrate reductase, subunit gamma [K00374; EC 1.7.5.1, 1.7.99.-]
  narJ (Dmul_36420): NarJ: nitrate reductase molybdenum cofactor assembly chaperone [K00373]
  Dmul_32170: two component system response regulator, LuxR-type [K07689]
  Dmul_19610: uncharacterized protein, Flp/Fap component [K02651]
  cpaB (Dmul_19640): CpaB: Flp pilus assembly protein [K02279]
  Dmul_19650: Flp pilus assembly protein, secretin [K02280]
  Dmul_19670: response regulator receiver protein [K02282]
  Dmul_19680: type II secretion system protein E [K02283; EC 7.4.2.8]
  Dmul_19690: type II secretion system protein F [K12510]
  Dmul_19710: type II secretion system domain protein [K12511]
  glnD1 (Dmul_03000): GlnD1: [protein PII] uridylyltransferase [K00990; EC 2.7.7.59]
  glnD2 (Dmul_38220): GlnD2: [protein PII] uridylyltransferase [K00990; EC 2.7.7.59]
  glnB (Dmul_03020): GlnB: nitrogen regulatory protein PII [K04751]
  glnA (Dmul_38210): GlnA: glutamine synthetase [K01915; EC 6.3.1.2]
  Dmul_10840: two component system sensor histidine kinase [K13598; EC 2.7.13.3]
  Dmul_10830: two component system response regulator, sigma54-specific [K13599]
  Dmul_31940: transcriptional regulator related to NifA, Fis family [K02584]
  Dmul_19950: two component system sensor histidine kinase [K07709; EC 2.7.13.3]
  Dmul_01390: two component system sensor histidine kinase [K07709; EC 2.7.13.3]
  Dmul_17620: transcriptional regulator, sigma54-dependent [K07713]
  Dmul_18330: transcriptional regulator, sigma54-dependent [K07713]
  Dmul_34960: PAS modulated sigma54-dependent transcriptional regulator, Fis family [K07713]
  Dmul_39350: two component system response regulator, sigma54-specific [K07714]
  Dmul_07670: two component system response regulator, sigma54-specific [K07714]
  Dmul_25000: two component system response regulator, sigma54-specific + DNA binding [K07714]
  Dmul_11650: two component system response regulator, sigma54-specific [K07714]
  Dmul_09640: sigma54 specific transcriptional regulator, Fis family [K07714]
  Dmul_10680: transcriptional regulator, sigma54-dependent [K07714]
  thlA (Dmul_30450): ThlA: acetyl-CoA acetyltransferase [K00626; EC 2.3.1.9]
  atoB1 (Dmul_00850): AtoB1: acetyl-CoA acetyltransferase (acetoacetyl-CoA thiolase) [K00626; EC 2.3.1.9]
  atoB2 (Dmul_11540): AtoB2: acetyl-CoA acetyltransferase (acetoacetyl-CoA thiolase) [K00626; EC 2.3.1.9]
  Dmul_24960: thiolase, C-terminal domain protein [K00626; EC 2.3.1.9]
  thlA (Dmul_03570): ThlA: acetyl-CoA acetyltransferase [K00626; EC 2.3.1.9]
  Dmul_24650: thiolase [K00626; EC 2.3.1.9]
  Dmul_24750: thiolase [K00626; EC 2.3.1.9]
  Dmul_22160: two component system response regulator, sigma54-specific [K02667]
  rpoN (Dmul_10320): RpoN: RNA polymerase sigma54 factor [K03092]
  Dmul_22150: prepilin-type cleavage/methylation domain protein [K02650]
  Dmul_08640: two component system sensor histidine kinase [K11383; EC 2.7.13.3]
  Dmul_08650: two component system response regulator, sigma54-specific [K11384]
  Dmul_09790: two component system response regulator, sigma54-specific [K07715]
  Dmul_01730: MCP methyltransferase/methylesterase, CheR/CheB-like with PAS/PAC sensor domain [K13924; EC 2.1.1.80, 3.1.1.61]
  Dmul_20080: two component system sensor histidine kinase, modulated with SBP_bac_3 [K13587; EC 2.7.13.3]
  dctQ2 (Dmul_06100): DctQ2: C4-TRAP dicarboxylate transporter [K11689]
  dctQ1 (Dmul_00350): DctQ1: C4-TRAP dicarboxylate transporter [K11689]
  dctQ4 (Dmul_24800): DctQ4: C4-TRAP dicarboxylate transporter [K11689]
  dctM5 (Dmul_31770): DctM5: C4-TRAP dicarboxylate transport system permease [K11690]
  Dmul_07660: two component system sensor histidine kinase [K14986; EC 2.7.13.3]
  Dmul_32820: transcriptional regulator, Crp/Fnr family [K10914]
  Dmul_15530: uncharacterized protein [K10914]
  Dmul_34770: cyclic nucleotide-binding protein [K10914]
  Dmul_18390: cyclic nucleotide-binding protein [K10914]
  Dmul_35760: cyclic nucleotide-binding protein [K10914]
  Dmul_19970: response regulator receiver protein [K15012]
  nirM (Dmul_07780): NirM: predicted cytochrome b551 [K08738]
  fixN (Dmul_25500): FixN: cytochrome C oxidase, polypeptide subunit (cytochrome cbb3, subunit 1) [K00404; EC 7.1.1.9]
  fixO (Dmul_25490): FixO: cytochrome C oxidase, mono-heme subunit [K00405]
  cydA1 (Dmul_11270): CydA1: cytochrome d ubiquinol oxidase subunit alpha [K00425; EC 7.1.1.7]
  cydA2 (Dmul_11440): CydA2: cytochrome d ubiquinol oxidase subunit alpha [K00425; EC 7.1.1.7]
  cydB1 (Dmul_11260): CydB1: cytochrome d ubiquinol oxidase, subunit beta [K00426; EC 7.1.1.7]
  cydB2 (Dmul_11450): CydB2: cytochrome d ubiquinol oxidase, subunit beta [K00426; EC 7.1.1.7]
  Dmul_26910: outer membrane efflux protein [K12340]
  Dmul_29390: outer membrane efflux protein, TolC-like [K12340]
  Dmul_31000: outer membrane efflux protein [K12340]
  Dmul_32320: periplasmic polysaccharide export protein [K01991]
  Dmul_33150: periplasmic polysaccharide export protein [K01991]
  wecB (Dmul_33970): WecB: UDP-N-acetylglucosamine 2-epimerase [K01791; EC 5.1.3.14]
  Dmul_02250: uncharacterized protein [K20976]
